Organism: Oryza alta
Source: MapMan bin assignment (PLAZA 5.0)

Genes assigned to this bin (4):
GWHGAZTO041881, GWHGAZTO089576, GWHGAZTO068081, GWHGAZTO016349

MapMan bin: Protein biosynthesis > translation initiation > Pre-Initiation Complex (PIC) module > eIF3 mRNA-to-PIC binding complex > component eIF3c
Identifier: 17.4.1.3.3
Parent bin: Protein biosynthesis > translation initiation > Pre-Initiation Complex (PIC) module > eIF3 mRNA-to-PIC binding complex
